Organism: Ananas comosus
Source: MapMan bin assignment (PLAZA 5.0)

Genes assigned to this bin (2):
- Aco006813
- LOC109717087 (delta(8)-fatty-acid desaturase 2-like)

MapMan bin: Lipid metabolism > sphingolipid biosynthesis > delta-8 sphingolipid desaturase (SLD)
Identifier: 5.4.10
Parent bin: Lipid metabolism > sphingolipid biosynthesis
